# D-Amino acid metabolism - Ralstonia insidiosa
KEGG pathway rin00470
Organism: Ralstonia insidiosa (Prokaryotes > Bacteria > Betaproteobacteria > Ralstonia)
Projected from a reference pathway through KEGG orthologs, so not all of it need apply to this organism.
Class: Metabolism > Metabolism of other amino acids

[Reactions]
- 2,5-Dioxopentanoate => 2-Oxoglutarate. 2,5-Dioxopentanoate + NADP+ + H2O <=> 2-Oxoglutarate + NADPH + H+ (R00264, EC 1.2.1.26). Catalysed by 2,5-dioxopentanoate dehydrogenase: ACS15_4456.
- D-Ornithine <=> 5-Amino-2-oxopentanoic acid. D-Ornithine + 2-Oxo acid <=> 5-Amino-2-oxopentanoic acid + D-Amino acid (R02459, EC 2.6.1.21). Catalysed by D-alanine transaminase: ACS15_4646.
- D-Arginine <=> 5-Guanidino-2-oxopentanoate. D-Arginine + 2-Oxo acid <=> 5-Guanidino-2-oxopentanoate + D-Amino acid (R02924, EC 2.6.1.21). Catalysed by D-alanine transaminase: ACS15_4646.
- L-Alanine <=> D-Alanine (R00401, EC 5.1.1.1). Catalysed by alanine racemase: alr (ACS15_1984).
- D-Alanine <=> Pyruvate. D-Alanine + 2-Oxoglutarate <=> Pyruvate + D-Glutamate (R01148, EC 2.6.1.21). Catalysed by D-alanine transaminase: ACS15_4646.
- D-Alanine => D-Alanyl-D-alanine. ATP + 2 D-Alanine <=> ADP + Orthophosphate + D-Alanyl-D-alanine (R01150, EC 6.3.2.4). Catalysed by D-alanine-D-alanine ligase: ACS15_3140.
- D-Alanine <=> Pyruvate. D-Amino acid + Pyruvate <=> 2-Oxo acid + D-Alanine (R01344, EC 2.6.1.21). Catalysed by D-alanine transaminase: ACS15_4646.
- D-Alanine => O-D-Alanyl-poly(ribitol phosphate). ATP + D-Alanine + Poly(ribitol phosphate) <=> AMP + Diphosphate + O-D-Alanyl-poly(ribitol phosphate) (R02718, EC 6.1.1.13). Catalysed by D-alanine--poly(phosphoribitol) ligase subunit 1: dltA (ACS15_4159); D-alanine--poly(phosphoribitol) ligase subunit 2: ACS15_4158.
- D-Glutamate => UDP-N-acetylmuramoyl-L-alanyl-D-glutamate. ATP + UDP-N-acetylmuramoyl-L-alanine + D-Glutamate <=> ADP + Orthophosphate + UDP-N-acetylmuramoyl-L-alanyl-D-glutamate (R02783, EC 6.3.2.9). Catalysed by UDP-N-acetylmuramoylalanine--D-glutamate ligase: murD (ACS15_3144).
- N-Acetyl-D-glutamate <=> N-Acetyl-L-glutamate (R13097, EC 5.1.1.25). Catalysed by L-Ala-D/L-Glu epimerase / N-acetyl-D-glutamate racemase: ACS15_0681.
- L-Glutamate <=> D-Glutamate (R00260, EC 5.1.1.3). Catalysed by glutamate racemase: murI (ACS15_1218).
- D-Phenylalanine => Phenylpyruvate. D-Phenylalanine + H2O + Quinone <=> Phenylpyruvate + Ammonia + Hydroquinone (R01374, EC 1.4.5.1). Catalysed by D-amino-acid dehydrogenase: ACS15_0673, ACS15_0905, ACS15_2479, ACS15_4262.
- D-Phenylalanine <=> Phenylpyruvate. D-Phenylalanine + 2-Oxoglutarate <=> Phenylpyruvate + D-Glutamate (R01582, EC 2.6.1.21). Catalysed by D-alanine transaminase: ACS15_4646.
- LL-2,6-Diaminoheptanedioate <=> meso-2,6-Diaminoheptanedioate (R02735, EC 5.1.1.7). Catalysed by diaminopimelate epimerase: dapF (ACS15_0052).
- meso-2,6-Diaminoheptanedioate => L-Lysine. meso-2,6-Diaminoheptanedioate <=> L-Lysine + CO2 (R00451, EC 4.1.1.20). Catalysed by diaminopimelate decarboxylase: lysA (ACS15_3340).
- D-Lysine => 6-Amino-2-oxohexanoate. D-Lysine + 2-Oxo acid <=> 6-Amino-2-oxohexanoate + D-Amino acid (R02851, EC 2.6.1.21). Catalysed by D-alanine transaminase: ACS15_4646.
